Organism: Beta vulgaris subsp. vulgaris
Source: MapMan bin assignment (MapMan store resource 534)

Genes assigned to this bin (1):
- bv7_160350_pgxr

MapMan bin: Protein homeostasis > ubiquitin-proteasome system > ubiquitin-fold protein deconjugation > RUB deconjugation > COP9 signalosome complex > component CSN2
Identifier: 19.2.3.3.1.2
Parent bin: Protein homeostasis > ubiquitin-proteasome system > ubiquitin-fold protein deconjugation > RUB deconjugation > COP9 signalosome complex
